L-lysine biosynthesis via DAP pathway in Fragilariopsis cylindrus CCMP1102

Class: Amino-acid biosynthesis. Proteins placed by automatic annotation (unreviewed entries).

Sub-pathway: (S)-tetrahydrodipicolinate from L-aspartate
Step 1 of 4: aspartate kinase (EC 2.7.2.4). Genes: FRACYDRAFT_148447 (A0A1E7F2L8)
  L-aspartate + ATP = 4-phospho-L-aspartate + ADP [RHEA:23776]
Step 3 of 4: 4-hydroxy-tetrahydrodipicolinate synthase (EC 4.3.3.7). Genes: FRACYDRAFT_226743 (A0A1E7F5L3)
  L-aspartate 4-semialdehyde + pyruvate = (2S,4S)-4-hydroxy-2,3,4,5-tetrahydrodipicolinate + H2O + H(+) [RHEA:34171]

Sub-pathway: DL-2,6-diaminopimelate from LL-2,6-diaminopimelate
Step 1 of 1: diaminopimelate epimerase (EC 5.1.1.7). Genes: FRACYDRAFT_267911 (A0A1E7FU44)
  (2S,6S)-2,6-diaminopimelate = meso-2,6-diaminopimelate [RHEA:15393]
